Organism: Chenopodium quinoa
Source: MapMan bin assignment (MapMan store resource 546)

Prospindle assembly factor (1):
aur62038884-ra

Centromere assembly and maintenance (11):
aur62000713-ra, aur62005250-ra, aur62006337-ra, aur62011051-ra, aur62017108-ra, aur62018375-ra, aur62030290-ra, aur62033427-ra, aur62036461-ra, aur62044126-ra, aur62044127-ra

Kinetochore proteins (14):
aur62008173-ra, aur62014224-ra, aur62030782-ra, aur62020846-ra, aur62030512-ra, aur62041118-ra, aur62028750-ra, aur62036917-ra, aur62038607-ra, aur62016432-ra, aur62011616-ra, aur62033619-ra, aur62029851-ra, aur62032161-ra

Microtubule destabilizing motor protein (6):
aur62010998-ra, aur62016459-ra, aur62021508-ra, aur62040369-ra, aur62040731-ra, aur62042933-ra

MapMan bin: Cell division > cell cycle organisation > chromosome segregation
Identifier: 13.2.3
Parent bin: Cell division > cell cycle organisation
Child terms with annotated genes: Cell division > cell cycle organisation > chromosome segregation > prospindle assembly factor (TPX2) (1); Cell division > cell cycle organisation > chromosome segregation > centromere assembly and maintenance (11); Cell division > cell cycle organisation > chromosome segregation > kinetochore proteins (14); Cell division > cell cycle organisation > chromosome segregation > microtubule destabilizing motor protein (Kinesin-13) (6)
